RNA biosynthesis > transcriptional regulation > NIN-like  transcription factor superfamily > transcription factor (NLP)
Amborella trichopoda, MapMan bin assignment (PLAZA 5.0)

Identifier: 15.5.6.2
Parent bin: RNA biosynthesis > transcriptional regulation > NIN-like  transcription factor superfamily

Genes assigned to this bin (5):
- ATR0743G048
- ATR0807G063
- ATR0661G173
- ATR0730G057
- ATR1159G043
